Acetoin degradation in Paenibacillus thalictri

Class: Ketone degradation. Proteins placed by automatic annotation (unreviewed entries).

Other members. Genes: EYB31_15625 (A0A4Q9DT67)
